Organism: Salinisphaera shabanensis E1L3A. Proteins placed by automatic annotation (unreviewed entries).

Sub-pathway: N(2)-acetyl-L-ornithine from L-glutamate
Step 1 of 4: amino-acid N-acetyltransferase (EC 2.3.1.1). Genes: argA (SSPSH_000148, U2EAX6)
  L-glutamate + acetyl-CoA = N-acetyl-L-glutamate + CoA + H(+) [RHEA:24292]
Step 1 of 4: amino-acid N-acetyltransferase (EC 2.3.1.1); glutamate N-acetyltransferase (EC 2.3.1.35). Genes: argJ (SSPSH_000281, U2FYR0)
  L-glutamate + acetyl-CoA = N-acetyl-L-glutamate + CoA + H(+) [RHEA:24292]
  N(2)-acetyl-L-ornithine + L-glutamate = N-acetyl-L-glutamate + L-ornithine [RHEA:15349]
Step 2 of 4: acetylglutamate kinase (EC 2.7.2.8). Genes: argB (SSPSH_000827, U2G223)
  N-acetyl-L-glutamate + ATP = N-acetyl-L-glutamyl 5-phosphate + ADP [RHEA:14629]
Step 3 of 4: N-acetyl-gamma-glutamyl-phosphate reductase (EC 1.2.1.38). Genes: argC (SSPSH_002475, U2EJX2)
  N-acetyl-L-glutamate 5-semialdehyde + phosphate + NADP(+) = N-acetyl-L-glutamyl 5-phosphate + NADPH + H(+) [RHEA:21588]

Sub-pathway: carbamoyl phosphate from bicarbonate
Step 1 of 1: carbamoyl-phosphate synthase (glutamine-hydrolyzing) (EC 6.3.5.5). Genes: carA (SSPSH_002337, U2FRD5)
  hydrogencarbonate + L-glutamine + 2 ATP + H2O = carbamoyl phosphate + L-glutamate + 2 ADP + phosphate + 2 H(+) [RHEA:18633]
  L-glutamine + H2O = L-glutamate + NH4(+) [RHEA:15889]
Step 1 of 1: carbamoyl-phosphate synthase (glutamine-hydrolyzing) (EC 6.3.5.5); carbamoyl-phosphate synthase (ammonia) (EC 6.3.4.16). Genes: carB (SSPSH_002338, U2EL35)
  hydrogencarbonate + L-glutamine + 2 ATP + H2O = carbamoyl phosphate + L-glutamate + 2 ADP + phosphate + 2 H(+) [RHEA:18633]
  hydrogencarbonate + NH4(+) + 2 ATP = carbamoyl phosphate + 2 ADP + phosphate + 2 H(+) [RHEA:18029]

Sub-pathway: L-arginine from L-ornithine and carbamoyl phosphate
Step 2 of 3: argininosuccinate synthase (EC 6.3.4.5). Genes: argG (SSPSH_001222, U2E7Q2)
  L-citrulline + L-aspartate + ATP = 2-(N(omega)-L-arginino)succinate + AMP + diphosphate + H(+) [RHEA:10932]
Step 3 of 3: argininosuccinate lyase (EC 4.3.2.1). Genes: argH (SSPSH_001688, U2FTK6)
  2-(N(omega)-L-arginino)succinate = fumarate + L-arginine [RHEA:24020]

Pathway: L-arginine biosynthesis (amino-acid biosynthesis) in Salinisphaera shabanensis E1L3A.
